A KEGG organism pathway
Organism: Apaloderma vittatum (bar-tailed trogon) (Eukaryotes > Animals > Birds > other Telluraves)
Derived from the reference map by orthology, which does not show that the pathway is active here.

Reaction sequence 1:
Step 1: D-Galactose <=> alpha-D-Galactose (R10619, EC 5.1.3.3). Catalysed by aldose 1-epimerase: GALM (104270613).
Step 2: alpha-D-Galactose => alpha-D-Galactose 1-phosphate. ATP + alpha-D-Galactose <=> ADP + alpha-D-Galactose 1-phosphate (R01092, EC 2.7.1.6). Catalysed by galactokinase: GALK1 (104276444).
Step 3: alpha-D-Galactose 1-phosphate + UDP-glucose <=> UDP-alpha-D-galactose + D-Glucose 1-phosphate. UDP-glucose + alpha-D-Galactose 1-phosphate <=> D-Glucose 1-phosphate + UDP-alpha-D-galactose (R00955, EC 2.7.7.12). Catalysed by UDPglucose--hexose-1-phosphate uridylyltransferase: GALT (104270971).
Step 4: UDP-alpha-D-galactose <=> UDP-glucose. UDP-glucose <=> UDP-alpha-D-galactose (R00291, EC 5.1.3.2). Catalysed by UDP-glucose 4-epimerase: GALE (104280267).

Further reactions:
* D-Galactose <=> Galactitol. D-Galactose + NADH + H+ <=> Galactitol + NAD+ (R01093, EC 1.1.1.21). Catalysed by aldehyde reductase: 104267593, AKR1B10 (104267595), 104267956, 104277189.
* D-Tagatose 6-phosphate <=> D-Tagatose 1,6-bisphosphate. D-Tagatose 6-phosphate + ATP <=> D-Tagatose 1,6-bisphosphate + ADP (R03236, EC 2.7.1.11). Catalysed by 6-phosphofructokinase 1: PFKP (104272998), PFKL (104279576).
* D-Tagatose 6-phosphate <=> D-Tagatose 1,6-bisphosphate. CTP + D-Tagatose 6-phosphate <=> CDP + D-Tagatose 1,6-bisphosphate (R03237, EC 2.7.1.11). Catalysed by 6-phosphofructokinase 1: PFKP, PFKL.
* D-Tagatose 6-phosphate <=> D-Tagatose 1,6-bisphosphate. UTP + D-Tagatose 6-phosphate <=> UDP + D-Tagatose 1,6-bisphosphate (R03238, EC 2.7.1.11). Catalysed by 6-phosphofructokinase 1: PFKP, PFKL.
* D-Tagatose 6-phosphate <=> D-Tagatose 1,6-bisphosphate. ITP + D-Tagatose 6-phosphate <=> IDP + D-Tagatose 1,6-bisphosphate (R03239, EC 2.7.1.11). Catalysed by 6-phosphofructokinase 1: PFKP, PFKL.
* D-Galactose <=> Galactitol. D-Galactose + NADPH + H+ <=> Galactitol + NADP+ (R01095, EC 1.1.1.21). Catalysed by aldehyde reductase: 104267593, AKR1B10, 104267956, 104277189.
* UDP-alpha-D-galactose => Lactose. UDP-alpha-D-galactose + D-Glucose <=> UDP + Lactose (R00503, EC 2.4.1.22). Catalysed by beta-1,4-galactosyltransferase 1: 104277655; beta-1,4-galactosyltransferase 2: 104279104.
* Lactose => alpha-D-Glucose + D-Galactose. Lactose + H2O <=> alpha-D-Glucose + D-Galactose (R01678, EC 3.2.1.108, 3.2.1.23). Catalysed by lactase-phlorizin hydrolase: LCT (104277503); beta-galactosidase: GLB1 (104276807).
* alpha-D-Glucose <=> alpha-D-Glucose 6-phosphate. ATP + alpha-D-Glucose <=> ADP + alpha-D-Glucose 6-phosphate (R01786, EC 2.7.1.1). Catalysed by hexokinase: HK1 (104272019), HKDC1 (104280046), 104281200.
* alpha-D-Glucose 6-phosphate <=> alpha-D-Glucose. alpha-D-Glucose 6-phosphate + H2O <=> alpha-D-Glucose + Orthophosphate (R01788, EC 3.1.3.9). Catalysed by glucose-6-phosphatase: G6PC2 (104271827), G6PC1 (104276064).
* alpha-D-Galactosyl-(1->3)-1D-myo-inositol <=> D-Galactose + myo-Inositol. alpha-D-Galactosyl-(1->3)-1D-myo-inositol + H2O <=> myo-Inositol + D-Galactose (R01194, EC 3.2.1.22). Catalysed by alpha-galactosidase: GLA (104279602).
* Raffinose => Sucrose. Raffinose + H2O <=> D-Galactose + Sucrose (R01103, EC 3.2.1.22). Catalysed by alpha-galactosidase: GLA.
* Sucrose => D-Glucose + D-Fructose. Sucrose + H2O <=> D-Fructose + D-Glucose (R00801, EC 3.2.1.20). Catalysed by maltase-glucoamylase: 104278218; lysosomal alpha-glucosidase: GAA (104275505); neutral alpha-glucosidase C: GANC (104273021).
* Melibiose => D-Galactose + D-Glucose. Melibiose + H2O <=> D-Galactose + D-Glucose (R01101, EC 3.2.1.22). Catalysed by alpha-galactosidase: GLA.
* Stachyose => D-Galactose + Raffinose. Stachyose + H2O <=> Raffinose + D-Galactose (R03634, EC 3.2.1.22). Catalysed by alpha-galactosidase: GLA.
* D-Gal alpha 1->6D-Gal alpha 1->6D-Glucose => Melibiose + D-Galactose. D-Gal alpha 1->6D-Gal alpha 1->6D-Glucose + H2O <=> D-Galactose + Melibiose (R05549, EC 3.2.1.22). Catalysed by alpha-galactosidase: GLA.
* D-Glucose 1-phosphate <=> UDP-glucose. UTP + D-Glucose 1-phosphate <=> Diphosphate + UDP-glucose (R00289, EC 2.7.7.9). Catalysed by UTP--glucose-1-phosphate uridylyltransferase: UGP2 (104280075).
* D-Glucose 1-phosphate <=> alpha-D-Glucose 6-phosphate (R00959, EC 5.4.2.2). Catalysed by phosphoglucomutase: PGM1 (104280224); phosphoglucomutase / phosphopentomutase: PGM2 (104268001).
* 3-beta-D-Galactosyl-sn-glycerol <=> Glycerol + D-Galactose. 3-beta-D-Galactosyl-sn-glycerol + H2O <=> D-Galactose + Glycerol (R01104, EC 3.2.1.22). Catalysed by alpha-galactosidase: GLA.
* Epimelibiose <=> D-Mannose + D-Galactose. Epimelibiose + H2O <=> D-Mannose + D-Galactose (R01329, EC 3.2.1.22). Catalysed by alpha-galactosidase: GLA.
* Melibiitol <=> D-Sorbitol + D-Galactose. Melibiitol + H2O <=> D-Sorbitol + D-Galactose (R02926, EC 3.2.1.22). Catalysed by alpha-galactosidase: GLA.

Compounds on the reference map, across all species:
UDP-glucose; D-Glucose; UDP-alpha-D-galactose; D-Fructose 6-phosphate; Sucrose; D-Fructose; D-Glucose 1-phosphate; Glycerone phosphate; Glycerol; D-Glyceraldehyde 3-phosphate; D-Galactose; myo-Inositol; D-Mannose; Lactose; alpha-D-Glucose; alpha-D-Galactose 1-phosphate; Raffinose; D-Glyceraldehyde; alpha-D-Glucose 6-phosphate; D-Sorbitol; D-Tagatose; D-Galactonate; alpha-D-Galactose; D-Tagatose 6-phosphate; D-Galactose 6-phosphate; N-Acetyl-D-galactosamine; 2-Dehydro-3-deoxy-D-galactonate; alpha-D-Galactosyl-(1->3)-1D-myo-inositol; 2-Dehydro-3-deoxy-6-phospho-D-galactonate; Stachyose; Galactitol; D-Galactosamine; D-Galactono-1,5-lactone; D-Galactono-1,4-lactone; UDP-alpha-D-galactofuranose; D-Tagatose 1,6-bisphosphate; Lactose 6'-phosphate; Melibiitol; Epimelibiose; 3-beta-D-Galactosyl-sn-glycerol; Melibiose; D-Gal alpha 1->6D-Gal alpha 1->6D-Glucose; Galactan; Galactitol 1-phosphate; N-Acetyl-D-galactosamine 6-phosphate; D-Galactosamine 6-phosphate

The pathway described above: Galactose metabolism - Apaloderma vittatum (bar-tailed trogon)
KEGG pathway avit00052
Class: Metabolism > Carbohydrate metabolism

Modules complete in this genome:
* Galactose degradation, Leloir pathway, galactose => alpha-D-glucose-1P (M00632)
* UDP-Gal biosynthesis, Gal => UDP-Gal (M00554)

Related pathways:
* Glycolysis / Gluconeogenesis; Pentose phosphate pathway; Pentose and glucuronate interconversions; Fructose and mannose metabolism; Amino sugar and nucleotide sugar metabolism
